NAD(+) biosynthesis in Lacrimispora xylanisolvens

Class: Cofactor biosynthesis. Proteins placed by automatic annotation (unreviewed entries).

Sub-pathway: nicotinate D-ribonucleotide from nicotinate
Step 1 of 1: nicotinate phosphoribosyltransferase (EC 6.3.4.21). Genes: BXY41_10480 (A0A2S6HTW4)
  5-phospho-alpha-D-ribose 1-diphosphate + nicotinate + ATP + H2O = nicotinate beta-D-ribonucleotide + ADP + phosphate + diphosphate [RHEA:36163]

Sub-pathway: deamido-NAD(+) from nicotinate D-ribonucleotide
Step 1 of 1: nicotinate-nucleotide adenylyltransferase (EC 2.7.7.18). Genes: nadD (BXY41_103445, A0A2S6HWB0)
  nicotinate beta-D-ribonucleotide + ATP + H(+) = deamido-NAD(+) + diphosphate [RHEA:22860]

Sub-pathway: NAD(+) from deamido-NAD(+) (L-Gln route)
Step 1 of 1: NAD(+) synthase (glutamine-hydrolyzing) (EC 6.3.5.1). Genes: nadE (BXY41_11151, A0A2S6HP17)
  deamido-NAD(+) + L-glutamine + ATP + H2O = L-glutamate + AMP + diphosphate + NAD(+) + H(+) [RHEA:24384]
